Protoporphyrin-IX biosynthesis in Solitalea canadensis DSM 3403

Class: Porphyrin-containing compound metabolism. Proteins placed by automatic annotation (unreviewed entries).

Sub-pathway: 5-aminolevulinate from L-glutamyl-tRNA(Glu)
Step 1 of 2: glutamyl-tRNA reductase (EC 1.2.1.70). Genes: hemA (Solca_2812, H8KS50)
  (S)-4-amino-5-oxopentanoate + tRNA(Glu) + NADP(+) = L-glutamyl-tRNA(Glu) + NADPH + H(+) [RHEA:12344]
Step 2 of 2: glutamate-1-semialdehyde 2,1-aminomutase (EC 5.4.3.8). Genes: hemL (Solca_2809, H8KS47)
  (S)-4-amino-5-oxopentanoate = 5-aminolevulinate [RHEA:14265]

Sub-pathway: coproporphyrinogen-III from 5-aminolevulinate
Step 1 of 4: porphobilinogen synthase (EC 4.2.1.24). Genes: Solca_2810 (H8KS48)
  2 5-aminolevulinate = porphobilinogen + 2 H2O + H(+) [RHEA:24064]
Step 4 of 4: uroporphyrinogen decarboxylase (EC 4.1.1.37). Genes: hemE (Solca_2805, H8KS43)
  uroporphyrinogen III + 4 H(+) = coproporphyrinogen III + 4 CO2 [RHEA:19865]

Sub-pathway: protoporphyrinogen-IX from coproporphyrinogen-III (AdoMet route)
Step 1 of 1: coproporphyrinogen dehydrogenase (EC 1.3.98.3). Genes: Solca_4418 (H8KN75)
  coproporphyrinogen III + 2 S-adenosyl-L-methionine = protoporphyrinogen IX + 2 5'-deoxyadenosine + 2 L-methionine + 2 CO2 [RHEA:15425]

Sub-pathway: protoporphyrin-IX from protoporphyrinogen-IX
Step 1 of 1. Genes: Solca_2804 (H8KS42)
  protoporphyrinogen IX + 3 A = protoporphyrin IX + 3 AH2 [RHEA:62000]
